Fatty acid activation in Geodermatophilus amargosae DSM 46136
Subsystem of EMBL GEMs Geodermatophilus amargosae DSM 46136, a genome-scale metabolic model of Geodermatophilus amargosae DSM 46136. It holds 3 reactions and 6 genes.
The model file names no subsystems; reactions are grouped by the subsystem or pathway that their identifiers have in BiGG, VMH, KEGG or MetaCyc, so a group may be only a fragment of its pathway.

- ATP + CoA + Hexadecanoate (n-C16:0) -> AMP + Palmitoyl-CoA (n-C16:0CoA) + Diphosphate in the cytosol. Fatty acid  CoA ligase  hexadecanoate (EC 6.2.1.3), encoded by WP_093577824.1 or WP_093579133.1 or WP_093579345.1 or WP_093580245.1 or WP_093582495.1 or WP_093583501.1.
- ATP + CoA + Hexadecenoate (n-C16:1) -> AMP + Hexadecenoyl-CoA (n-C16:1CoA) + Diphosphate in the cytosol. Fatty acid  CoA ligase  hexadecenoate, encoded by WP_093577824.1 or WP_093579133.1 or WP_093582495.1 or WP_093583501.1.
- ATP + CoA + Octadecenoate (n-C18:1) -> AMP + Octadecenoyl-CoA (n-C18:1CoA) + Diphosphate in the cytosol. Fatty acid  CoA ligase  octadecenoate, encoded by WP_093577824.1 or WP_093579133.1 or WP_093582495.1 or WP_093583501.1.

Genes: WP_093577824.1, WP_093579133.1, WP_093579345.1, WP_093580245.1, WP_093582495.1, WP_093583501.1